# Selenocompound metabolism - Nitrobacter vulgaris MLSD-S22
KEGG pathway nvb00450
Organism: Nitrobacter vulgaris MLSD-S22
Derived from the reference map by orthology, which does not show that the pathway is active here.
Only part of this genome's gene assignments is listed here.
Class: Metabolism > Metabolism of other amino acids

## Reactions
- Selenate => Adenylyl selenate. ATP + Selenate <=> Diphosphate + Adenylyl selenate (R04929, EC 2.7.7.4). Catalysed by bifunctional enzyme CysN/CysC: cysC (ACS5HD_20150); sulfate adenylyltransferase subunit 2: cysD (ACS5HD_20145).
- L-Selenocystathionine => Selenohomocysteine. L-Selenocystathionine + H2O <=> Selenohomocysteine + Ammonia + Pyruvate (R04941, EC 4.4.1.13). Catalysed by cysteine-S-conjugate beta-lyase: metC (ACS5HD_13170).
